RNA processing > pre-mRNA splicing > U2-type-intron-specific major spliceosome > U2 small nuclear ribonucleoprotein particle (snRNP) > U2AF pre-RNA splicing auxiliary factor heterodimer > small subunit U2AF1/U2AF35
Setaria viridis, MapMan bin assignment (PLAZA 5.0)

Identifier: 16.2.1.2.11.1
Parent bin: RNA processing > pre-mRNA splicing > U2-type-intron-specific major spliceosome > U2 small nuclear ribonucleoprotein particle (snRNP) > U2AF pre-RNA splicing auxiliary factor heterodimer

Genes assigned to this bin (4):
LOC117849461, LOC117861277, LOC117857578, LOC117845676
